One subsystem of EMBL GEMs Rheinheimera perlucida DSM 18276, a genome-scale metabolic model of Rheinheimera perlucida DSM 18276: 193 reactions and 21 genes (part 2 of 2).
The model file names no subsystems; reactions are grouped by the subsystem or pathway that their identifiers have in BiGG, VMH, KEGG or MetaCyc, so a group may be only a fragment of its pathway.

100. Lysophospholipase L2 (2-acylglycerophosphoethanolamine, n-C14:0)
   2-Acyl-sn-glycero-3-phosphoethanolamine (n-C14:0) + H2O → Sn-Glycero-3-phosphoethanolamine + H+ + Tetradecanoate (n-C14:0)  (cytosol)
   Genes: WP_083923044.1

101. Lysophospholipase L2 (2-acylglycerophosphoethanolamine, n-C14:1)
   2-Acyl-sn-glycero-3-phosphoethanolamine (n-C14:1) + H2O → Sn-Glycero-3-phosphoethanolamine + H+ + Tetradecenoate (n-C14:1)  (cytosol)
   Genes: WP_083923044.1

102. Lysophospholipase L2 (2-acylglycerophosphoethanolamine, n-C16:0), EC 3.1.1.5
   2-Acyl-sn-glycero-3-phosphoethanolamine (n-C16:0) + H2O → Sn-Glycero-3-phosphoethanolamine + H+ + Hexadecanoate (n-C16:0)  (cytosol)
   Genes: WP_083923044.1

103. Lysophospholipase L2 (2-acylglycerophosphoethanolamine, n-C16:1)
   2-Acyl-sn-glycero-3-phosphoethanolamine (n-C16:1) + H2O → Sn-Glycero-3-phosphoethanolamine + H+ + Hexadecenoate (n-C16:1)  (cytosol)
   Genes: WP_083923044.1

104. Lysophospholipase L2 (2-acylglycerophosphoethanolamine, n-C18:0), EC 3.1.1.5
   2-Acyl-sn-glycero-3-phosphoethanolamine (n-C18:0) + H2O → Sn-Glycero-3-phosphoethanolamine + H+ + Octadecanoate (n-C18:0)  (cytosol)
   Genes: WP_083923044.1

105. Lysophospholipase L2 (2-acylglycerophosphoethanolamine, n-C18:1)
   2-Acyl-sn-glycero-3-phosphoethanolamine (n-C18:1) + H2O → Sn-Glycero-3-phosphoethanolamine + H+ + Octadecenoate (n-C18:1)  (cytosol)
   Genes: WP_083923044.1

106. Lysophospholipase L2 (2-acylglycerophosphoglycerol, n-C12:0)
   2-Acyl-sn-glycero-3-phosphoglycerol (n-C12:0) + H2O → Dodecanoate (n-C12:0) + Glycerophosphoglycerol + H+  (cytosol)
   Genes: WP_083923044.1

107. Glycerophosphodiester phosphodiesterase (Glycerophosphoglycerol), EC 3.1.4.46
   Glycerophosphoglycerol + H2O → Glycerol + Glycerol 3-phosphate + H+  (cytosol)
   Genes: WP_019675915.1 or WP_083923011.1

108. Lysophospholipase L2 (2-acylglycerophosphoglycerol, n-C14:0)
   2-Acyl-sn-glycero-3-phosphoglycerol (n-C14:0) + H2O → Glycerophosphoglycerol + H+ + Tetradecanoate (n-C14:0)  (cytosol)
   Genes: WP_083923044.1

109. Lysophospholipase L2 (2-acylglycerophosphoglycerol, n-C14:1)
   2-Acyl-sn-glycero-3-phosphoglycerol (n-C14:1) + H2O → Glycerophosphoglycerol + H+ + Tetradecenoate (n-C14:1)  (cytosol)
   Genes: WP_083923044.1

110. Lysophospholipase L2 (2-acylglycerophosphoglycerol, n-C16:0)
   2-Acyl-sn-glycero-3-phosphoglycerol (n-C16:0) + H2O → Glycerophosphoglycerol + H+ + Hexadecanoate (n-C16:0)  (cytosol)
   Genes: WP_083923044.1

111. Lysophospholipase L2 (2-acylglycerophosphoglycerol, n-C16:1)
   2-Acyl-sn-glycero-3-phosphoglycerol (n-C16:1) + H2O → Glycerophosphoglycerol + H+ + Hexadecenoate (n-C16:1)  (cytosol)
   Genes: WP_083923044.1

112. Lysophospholipase L2 (2-acylglycerophosphoglycerol, n-C18:0)
   2-Acyl-sn-glycero-3-phosphoglycerol (n-C18:0) + H2O → Glycerophosphoglycerol + H+ + Octadecanoate (n-C18:0)  (cytosol)
   Genes: WP_083923044.1

113. Lysophospholipase L2 (2-acylglycerophosphoglycerol, n-C18:1)
   2-Acyl-sn-glycero-3-phosphoglycerol (n-C18:1) + H2O → Glycerophosphoglycerol + H+ + Octadecenoate (n-C18:1)  (cytosol)
   Genes: WP_083923044.1

114. Phosphatidylglycerol phosphate phosphatase (periplasm, n-C14:0), EC 3.1.3.27
   H2O + Phosphatidylglycerophosphate (didodecanoyl, n-C12:0) → Phosphatidylglycerol (didodecanoyl, n-C12:0) + Phosphate  (periplasm)
   Genes: WP_019674764.1

115. Cardiolipin synthase (periplasmic, n-C12:0)
   2 Phosphatidylglycerol (didodecanoyl, n-C12:0) ⇌ Cardiolipin (tetradodecanoyl, n-C12:0) + Glycerol  (periplasm)
   Genes: WP_019674344.1

116. Cardiolipin hydrolase (periplasm, n-C12:0)
   Cardiolipin (tetradodecanoyl, n-C12:0) + H2O → H+ + 1,2-didodecanoyl-sn-glycerol 3-phosphate + Phosphatidylglycerol (didodecanoyl, n-C12:0)  (periplasm)

117. Phospholipase A1 (phosphatidate, n-C12:0) (periplasm), EC 3.1.1.32
   H2O + 1,2-didodecanoyl-sn-glycerol 3-phosphate → 2-dodecanoyl-sn-glycerol 3-phosphate + Dodecanoate (n-C12:0)  (periplasm)
   Genes: WP_019677713.1

118. Phospholipase A2 (phosphatidate, n-C12:0) (periplasm), EC 3.1.1.4
   H2O + 1,2-didodecanoyl-sn-glycerol 3-phosphate → 1-dodecanoyl-sn-glycerol 3-phosphate + Dodecanoate (n-C12:0) + H+  (periplasm)
   Genes: WP_019677713.1

119. Lysophospholipase L1 (2-acylglycerophosphotidate, n-C12:0) (periplasm), EC 3.1.1.5
   1-dodecanoyl-sn-glycerol 3-phosphate + H2O → Dodecanoate (n-C12:0) + Glycerol 3-phosphate + H+  (periplasm)
   Genes: WP_019674611.1

120. Phospholipase A1 (phosphatidylglycerol, n-C12:0) (periplasm)
   H2O + Phosphatidylglycerol (didodecanoyl, n-C12:0) → 2-Acyl-sn-glycero-3-phosphoglycerol (n-C12:0) + Dodecanoate (n-C12:0) + H+  (periplasm)
   Genes: WP_019677713.1

121. Phospholipase A2 (phosphatidylglycerol, n-C12:0) (periplasm)
   H2O + Phosphatidylglycerol (didodecanoyl, n-C12:0) → 1-Acyl-sn-glycero-3-phosphoglycerol (n-C12:0) + Dodecanoate (n-C12:0) + H+  (periplasm)
   Genes: WP_019677713.1

122. Lysophospholipase L1 (2-acylglycerophosphoglycerol, n-C12:0) (periplasm)
   1-Acyl-sn-glycero-3-phosphoglycerol (n-C12:0) + H2O → Dodecanoate (n-C12:0) + Glycerophosphoglycerol + H+  (periplasm)
   Genes: WP_019674611.1

123. Cardiolipin synthase (periplasmic, n-C16:0)
   2 Phosphatidylglycerol (dihexadecanoyl, n-C16:0) ⇌ Cardiolipin (tetrahexadecanoyl, n-C16:0) + Glycerol  (periplasm)
   Genes: WP_019674344.1

124. Cardiolipin hydrolase (periplasm, n-C16:0)
   Cardiolipin (tetrahexadecanoyl, n-C16:0) + H2O → H+ + 1,2-dihexadecanoyl-sn-glycerol 3-phosphate + Phosphatidylglycerol (dihexadecanoyl, n-C16:0)  (periplasm)

125. Phospholipase A1 (phosphatidate, n-C16:0) (periplasm), EC 3.1.1.32
   H2O + 1,2-dihexadecanoyl-sn-glycerol 3-phosphate → 2-hexadecanoyl-sn-glycerol 3-phosphate + Hexadecanoate (n-C16:0)  (periplasm)
   Genes: WP_019677713.1

126. Phospholipase A2 (phosphatidate, n-C16:0) (periplasm), EC 3.1.1.4
   H2O + 1,2-dihexadecanoyl-sn-glycerol 3-phosphate → 1-hexadecanoyl-sn-glycerol 3-phosphate + H+ + Hexadecanoate (n-C16:0)  (periplasm)
   Genes: WP_019677713.1

127. Lysophospholipase L1 (2-acylglycerophosphotidate, n-C16:0) (periplasm), EC 3.1.1.5
   1-hexadecanoyl-sn-glycerol 3-phosphate + H2O → Glycerol 3-phosphate + H+ + Hexadecanoate (n-C16:0)  (periplasm)
   Genes: WP_019674611.1

128. Phospholipase A1 (phosphatidylglycerol, n-C16:0) (periplasm)
   H2O + Phosphatidylglycerol (dihexadecanoyl, n-C16:0) → 2-Acyl-sn-glycero-3-phosphoglycerol (n-C16:0) + H+ + Hexadecanoate (n-C16:0)  (periplasm)
   Genes: WP_019677713.1

129. Phospholipase A2 (phosphatidylglycerol, n-C16:0) (periplasm)
   H2O + Phosphatidylglycerol (dihexadecanoyl, n-C16:0) → 1-Acyl-sn-glycero-3-phosphoglycerol (n-C16:0) + H+ + Hexadecanoate (n-C16:0)  (periplasm)
   Genes: WP_019677713.1

130. Lysophospholipase L1 (2-acylglycerophosphoglycerol, n-C16:0) (periplasm)
   1-Acyl-sn-glycero-3-phosphoglycerol (n-C16:0) + H2O → Glycerophosphoglycerol + H+ + Hexadecanoate (n-C16:0)  (periplasm)
   Genes: WP_019674611.1

131. Cardiolipin synthase (periplasmic, n-C16:1)
   2 Phosphatidylglycerol (dihexadec-9-enoyl, n-C16:1) ⇌ Cardiolipin (tetrahexadec-9-enoyl, n-C16:1) + Glycerol  (periplasm)
   Genes: WP_019674344.1

132. Cardiolipin hydrolase (periplasm, n-C16:1)
   Cardiolipin (tetrahexadec-9-enoyl, n-C16:1) + H2O → H+ + 1,2-dihexadec-9-enoyl-sn-glycerol 3-phosphate + Phosphatidylglycerol (dihexadec-9-enoyl, n-C16:1)  (periplasm)

133. Phospholipase A1 (phosphatidate, n-C16:1) (periplasm)
   H2O + 1,2-dihexadec-9-enoyl-sn-glycerol 3-phosphate → 2-hexadec-9-enoyl-sn-glycerol 3-phosphate + Hexadecenoate (n-C16:1)  (periplasm)
   Genes: WP_019677713.1

134. Phospholipase A2 (phosphatidate, n-C16:1) (periplasm)
   H2O + 1,2-dihexadec-9-enoyl-sn-glycerol 3-phosphate → 1-hexadec-9-enoyl-sn-glycerol 3-phosphate + H+ + Hexadecenoate (n-C16:1)  (periplasm)
   Genes: WP_019677713.1

135. Lysophospholipase L1 (2-acylglycerophosphotidate, n-C16:1) (periplasm)
   1-hexadec-9-enoyl-sn-glycerol 3-phosphate + H2O → Glycerol 3-phosphate + H+ + Hexadecenoate (n-C16:1)  (periplasm)
   Genes: WP_019674611.1

136. Phospholipase A1 (phosphatidylglycerol, n-C16:1) (periplasm)
   H2O + Phosphatidylglycerol (dihexadec-9-enoyl, n-C16:1) → 2-Acyl-sn-glycero-3-phosphoglycerol (n-C16:1) + H+ + Hexadecenoate (n-C16:1)  (periplasm)
   Genes: WP_019677713.1

137. Phospholipase A2 (phosphatidylglycerol, n-C16:1) (periplasm)
   H2O + Phosphatidylglycerol (dihexadec-9-enoyl, n-C16:1) → 1-Acyl-sn-glycero-3-phosphoglycerol (n-C16:1) + H+ + Hexadecenoate (n-C16:1)  (periplasm)
   Genes: WP_019677713.1

138. Lysophospholipase L1 (2-acylglycerophosphoglycerol, n-C16:1) (periplasm)
   1-Acyl-sn-glycero-3-phosphoglycerol (n-C16:1) + H2O → Glycerophosphoglycerol + H+ + Hexadecenoate (n-C16:1)  (periplasm)
   Genes: WP_019674611.1

139. Cardiolipin synthase (periplasmic, n-C18:0)
   2 Phosphatidylglycerol (dioctadecanoyl, n-C18:0) ⇌ Cardiolipin (tetraoctadecanoyl, n-C18:0) + Glycerol  (periplasm)
   Genes: WP_019674344.1

140. Cardiolipin hydrolase (periplasm, n-C18:0)
   Cardiolipin (tetraoctadecanoyl, n-C18:0) + H2O → H+ + 1,2-dioctadecanoyl-sn-glycerol 3-phosphate + Phosphatidylglycerol (dioctadecanoyl, n-C18:0)  (periplasm)

141. Phospholipase A1 (phosphatidate, n-C18:0) (periplasm), EC 3.1.1.32
   H2O + 1,2-dioctadecanoyl-sn-glycerol 3-phosphate → 2-octadecanoyl-sn-glycerol 3-phosphate + Octadecanoate (n-C18:0)  (periplasm)
   Genes: WP_019677713.1

142. Phospholipase A2 (phosphatidate, n-C18:0) (periplasm), EC 3.1.1.4
   H2O + 1,2-dioctadecanoyl-sn-glycerol 3-phosphate → 1-octadecanoyl-sn-glycerol 3-phosphate + H+ + Octadecanoate (n-C18:0)  (periplasm)
   Genes: WP_019677713.1

143. Lysophospholipase L1 (2-acylglycerophosphotidate, n-C18:0) (periplasm), EC 3.1.1.5
   1-octadecanoyl-sn-glycerol 3-phosphate + H2O → Glycerol 3-phosphate + H+ + Octadecanoate (n-C18:0)  (periplasm)
   Genes: WP_019674611.1

144. Phospholipase A1 (phosphatidylglycerol, n-C18:0) (periplasm)
   H2O + Phosphatidylglycerol (dioctadecanoyl, n-C18:0) → 2-Acyl-sn-glycero-3-phosphoglycerol (n-C18:0) + H+ + Octadecanoate (n-C18:0)  (periplasm)
   Genes: WP_019677713.1

145. Phospholipase A2 (phosphatidylglycerol, n-C18:0) (periplasm)
   H2O + Phosphatidylglycerol (dioctadecanoyl, n-C18:0) → 1-Acyl-sn-glycero-3-phosphoglycerol (n-C18:0) + H+ + Octadecanoate (n-C18:0)  (periplasm)
   Genes: WP_019677713.1

146. Lysophospholipase L1 (2-acylglycerophosphoglycerol, n-C18:0) (periplasm)
   1-Acyl-sn-glycero-3-phosphoglycerol (n-C18:0) + H2O → Glycerophosphoglycerol + H+ + Octadecanoate (n-C18:0)  (periplasm)
   Genes: WP_019674611.1

147. Cardiolipin synthase (periplasmic, n-C18:1)
   2 Phosphatidylglycerol (dioctadec-11-enoyl, n-C18:1) ⇌ Cardiolipin (tetraoctadec-11-enoyl, n-C18:1) + Glycerol  (periplasm)
   Genes: WP_019674344.1

148. Cardiolipin hydrolase (periplasm, n-C18:1)
   Cardiolipin (tetraoctadec-11-enoyl, n-C18:1) + H2O → H+ + 1,2-dioctadec-11-enoyl-sn-glycerol 3-phosphate + Phosphatidylglycerol (dioctadec-11-enoyl, n-C18:1)  (periplasm)

149. Phospholipase A1 (phosphatidate, n-C18:1) (periplasm)
   H2O + 1,2-dioctadec-11-enoyl-sn-glycerol 3-phosphate → 2-octadec-11-enoyl-sn-glycerol 3-phosphate + Octadecenoate (n-C18:1)  (periplasm)
   Genes: WP_019677713.1

150. Phospholipase A2 (phosphatidate, n-C18:1) (periplasm)
   H2O + 1,2-dioctadec-11-enoyl-sn-glycerol 3-phosphate → 1-octadec-11-enoyl-sn-glycerol 3-phosphate + H+ + Octadecenoate (n-C18:1)  (periplasm)
   Genes: WP_019677713.1

151. Lysophospholipase L1 (2-acylglycerophosphotidate, n-C18:1) (periplasm)
   1-octadec-11-enoyl-sn-glycerol 3-phosphate + H2O → Glycerol 3-phosphate + H+ + Octadecenoate (n-C18:1)  (periplasm)
   Genes: WP_019674611.1

152. Phospholipase A1 (phosphatidylglycerol, n-C18:1) (periplasm)
   H2O + Phosphatidylglycerol (dioctadec-11-enoyl, n-C18:1) → 2-Acyl-sn-glycero-3-phosphoglycerol (n-C18:1) + H+ + Octadecenoate (n-C18:1)  (periplasm)
   Genes: WP_019677713.1

153. Phospholipase A2 (phosphatidylglycerol, n-C18:1) (periplasm)
   H2O + Phosphatidylglycerol (dioctadec-11-enoyl, n-C18:1) → 1-Acyl-sn-glycero-3-phosphoglycerol (n-C18:1) + H+ + Octadecenoate (n-C18:1)  (periplasm)
   Genes: WP_019677713.1

154. Lysophospholipase L1 (2-acylglycerophosphoglycerol, n-C18:1) (periplasm)
   1-Acyl-sn-glycero-3-phosphoglycerol (n-C18:1) + H2O → Glycerophosphoglycerol + H+ + Octadecenoate (n-C18:1)  (periplasm)
   Genes: WP_019674611.1

155. Phosphatidylglycerol phosphate phosphatase (periplasm, n-C14:0)
   H2O + Phosphatidylglycerophosphate (ditetradecanoyl, n-C14:0) → Phosphatidylglycerol (ditetradecanoyl, n-C14:0) + Phosphate  (periplasm)
   Genes: WP_019674764.1

156. Phospholipase A1 (phosphatidylglycerol, n-C14:0) (periplasm)
   H2O + Phosphatidylglycerol (ditetradecanoyl, n-C14:0) → 2-Acyl-sn-glycero-3-phosphoglycerol (n-C14:0) + H+ + Tetradecanoate (n-C14:0)  (periplasm)
   Genes: WP_019677713.1

157. Phospholipase A2 (phosphatidylglycerol, n-C14:0) (periplasm)
   H2O + Phosphatidylglycerol (ditetradecanoyl, n-C14:0) → 1-Acyl-sn-glycero-3-phosphoglycerol (n-C14:0) + H+ + Tetradecanoate (n-C14:0)  (periplasm)
   Genes: WP_019677713.1

158. Lysophospholipase L1 (2-acylglycerophosphoglycerol, n-C14:0) (periplasm)
   1-Acyl-sn-glycero-3-phosphoglycerol (n-C14:0) + H2O → Glycerophosphoglycerol + H+ + Tetradecanoate (n-C14:0)  (periplasm)
   Genes: WP_019674611.1

159. Phosphatidylglycerol phosphate phosphatase (periplasm, n-C14:1)
   H2O + Phosphatidylglycerophosphate (ditetradec-7-enoyl, n-C14:1) → Phosphatidylglycerol (ditetradec-7-enoyl, n-C14:1) + Phosphate  (periplasm)
   Genes: WP_019674764.1

160. Phospholipase A1 (phosphatidylglycerol, n-C14:1) (periplasm)
   H2O + Phosphatidylglycerol (ditetradec-7-enoyl, n-C14:1) → 2-Acyl-sn-glycero-3-phosphoglycerol (n-C14:1) + H+ + Tetradecenoate (n-C14:1)  (periplasm)
   Genes: WP_019677713.1

161. Phospholipase A2 (phosphatidylglycerol, n-C14:1) (periplasm)
   H2O + Phosphatidylglycerol (ditetradec-7-enoyl, n-C14:1) → 1-Acyl-sn-glycero-3-phosphoglycerol (n-C14:1) + H+ + Tetradecenoate (n-C14:1)  (periplasm)
   Genes: WP_019677713.1

162. Lysophospholipase L1 (2-acylglycerophosphoglycerol, n-C14:1) (periplasm)
   1-Acyl-sn-glycero-3-phosphoglycerol (n-C14:1) + H2O → Glycerophosphoglycerol + H+ + Tetradecenoate (n-C14:1)  (periplasm)
   Genes: WP_019674611.1

163. Phosphatidylglycerol phosphate phosphatase (periplasm, n-C16:0), EC 3.1.3.27
   H2O + Phosphatidylglycerophosphate (dihexadecanoyl, n-C16:0) → Phosphatidylglycerol (dihexadecanoyl, n-C16:0) + Phosphate  (periplasm)
   Genes: WP_019674764.1

164. Phosphatidylglycerol phosphate phosphatase (periplasm, n-C16:1), EC 3.1.3.27
   H2O + Phosphatidylglycerophosphate (dihexadec-9-enoyl, n-C16:1) → Phosphatidylglycerol (dihexadec-9-enoyl, n-C16:1) + Phosphate  (periplasm)
   Genes: WP_019674764.1

165. Phosphatidylglycerol phosphate phosphatase (periplasm, n-C18:0), EC 3.1.3.27
   H2O + Phosphatidylglycerophosphate (dioctadecanoyl, n-C18:0) → Phosphatidylglycerol (dioctadecanoyl, n-C18:0) + Phosphate  (periplasm)
   Genes: WP_019674764.1

166. Phosphatidylglycerol phosphate phosphatase (periplasm, n-C18:1), EC 3.1.3.27
   H2O + Phosphatidylglycerophosphate (dioctadec-11-enoyl, n-C18:1) → Phosphatidylglycerol (dioctadec-11-enoyl, n-C18:1) + Phosphate  (periplasm)
   Genes: WP_019674764.1

167. Phospholipase A1 (phosphatidate, n-C14:0) (periplasm), EC 3.1.1.32
   H2O + 1,2-ditetradecanoyl-sn-glycerol 3-phosphate → 2-tetradecanoyl-sn-glycerol 3-phosphate + Tetradecanoate (n-C14:0)  (periplasm)
   Genes: WP_019677713.1

168. Phospholipase A1 (phosphatidate, n-C14:1) (periplasm), EC 3.1.1.32
   H2O + 1,2-ditetradec-7-enoyl-sn-glycerol 3-phosphate → 2-tetradec-7-enoyl-sn-glycerol 3-phosphate + Tetradecenoate (n-C14:1)  (periplasm)
   Genes: WP_019677713.1

169. Phospholipase A1 (phosphatidylethanolamine, n-C12:0) (periplasm)
   H2O + Phosphatidylethanolamine (didodecanoyl, n-C12:0) → 2-Acyl-sn-glycero-3-phosphoethanolamine (n-C12:0) + Dodecanoate (n-C12:0) + H+  (periplasm)
   Genes: WP_019677713.1

170. Phospholipase A1 (phosphatidylethanolamine, n-C14:0) (periplasm)
   H2O + Phosphatidylethanolamine (ditetradecanoyl, n-C14:0) → 2-Acyl-sn-glycero-3-phosphoethanolamine (n-C14:0) + H+ + Tetradecanoate (n-C14:0)  (periplasm)
   Genes: WP_019677713.1

171. Phospholipase A1 (phosphatidylethanolamine, n-C14:1) (periplasm)
   H2O + Phosphatidylethanolamine (ditetradec-7-enoyl, n-C14:1) → 2-Acyl-sn-glycero-3-phosphoethanolamine (n-C14:1) + H+ + Tetradecenoate (n-C14:1)  (periplasm)
   Genes: WP_019677713.1

172. Phospholipase A1 (phosphatidylethanolamine, n-C16:0) (periplasm), EC 3.1.1.32
   H2O + Phosphatidylethanolamine (dihexadecanoyl, n-C16:0) → 2-Acyl-sn-glycero-3-phosphoethanolamine (n-C16:0) + H+ + Hexadecanoate (n-C16:0)  (periplasm)
   Genes: WP_019677713.1

173. Phospholipase A1 (phosphatidylethanolamine, n-C16:1) (periplasm)
   H2O + Phosphatidylethanolamine (dihexadec-9enoyl, n-C16:1) → 2-Acyl-sn-glycero-3-phosphoethanolamine (n-C16:1) + H+ + Hexadecenoate (n-C16:1)  (periplasm)
   Genes: WP_019677713.1

174. Phospholipase A1 (phosphatidylethanolamine, n-C18:0) (periplasm), EC 3.1.1.32
   H2O + Phosphatidylethanolamine (dioctadecanoyl, n-C18:0) → 2-Acyl-sn-glycero-3-phosphoethanolamine (n-C18:0) + H+ + Octadecanoate (n-C18:0)  (periplasm)
   Genes: WP_019677713.1

175. Phospholipase A1 (phosphatidylethanolamine, n-C18:1) (periplasm)
   H2O + Phosphatidylethanolamine (dioctadec-11-enoyl, n-C18:1) → 2-Acyl-sn-glycero-3-phosphoethanolamine (n-C18:1) + H+ + Octadecenoate (n-C18:1)  (periplasm)
   Genes: WP_019677713.1

176. Phospholipase A2 (phosphatidate, n-C14:0) (periplasm), EC 3.1.1.4
   H2O + 1,2-ditetradecanoyl-sn-glycerol 3-phosphate → 1-tetradecanoyl-sn-glycerol 3-phosphate + H+ + Tetradecanoate (n-C14:0)  (periplasm)
   Genes: WP_019677713.1

177. Lysophospholipase L1 (2-acylglycerophosphotidate, n-C14:0) (periplasm), EC 3.1.1.5
   1-tetradecanoyl-sn-glycerol 3-phosphate + H2O → Glycerol 3-phosphate + H+ + Tetradecanoate (n-C14:0)  (periplasm)
   Genes: WP_019674611.1

178. Phospholipase A2 (phosphatidate, n-C14:1) (periplasm), EC 3.1.1.4
   H2O + 1,2-ditetradec-7-enoyl-sn-glycerol 3-phosphate → 1-tetradec-7-enoyl-sn-glycerol 3-phosphate + H+ + Tetradecenoate (n-C14:1)  (periplasm)
   Genes: WP_019677713.1

179. Lysophospholipase L1 (2-acylglycerophosphotidate, n-C14:1) (periplasm), EC 3.1.1.5
   1-tetradec-7-enoyl-sn-glycerol 3-phosphate + H2O → Glycerol 3-phosphate + H+ + Tetradecenoate (n-C14:1)  (periplasm)
   Genes: WP_019674611.1

180. Phospholipase A2 (phosphatidylethanolamine, n-C12:0) (periplasm)
   H2O + Phosphatidylethanolamine (didodecanoyl, n-C12:0) → 1-Acyl-sn-glycero-3-phosphoethanolamine (n-C12:0) + Dodecanoate (n-C12:0) + H+  (periplasm)
   Genes: WP_019677713.1

181. Lysophospholipase L1 (2-acylglycerophosphoethanolamine, n-C12:0) (periplasm)
   1-Acyl-sn-glycero-3-phosphoethanolamine (n-C12:0) + H2O → Dodecanoate (n-C12:0) + Sn-Glycero-3-phosphoethanolamine + H+  (periplasm)
   Genes: WP_019674611.1

182. Phospholipase A2 (phosphatidylethanolamine, n-C14:0) (periplasm)
   H2O + Phosphatidylethanolamine (ditetradecanoyl, n-C14:0) → 1-Acyl-sn-glycero-3-phosphoethanolamine (n-C14:0) + H+ + Tetradecanoate (n-C14:0)  (periplasm)
   Genes: WP_019677713.1

183. Lysophospholipase L1 (2-acylglycerophosphoethanolamine, n-C14:0) (periplasm)
   1-Acyl-sn-glycero-3-phosphoethanolamine (n-C14:0) + H2O → Sn-Glycero-3-phosphoethanolamine + H+ + Tetradecanoate (n-C14:0)  (periplasm)
   Genes: WP_019674611.1

184. Phospholipase A2 (phosphatidylethanolamine, n-C14:1) (periplasm)
   H2O + Phosphatidylethanolamine (ditetradec-7-enoyl, n-C14:1) → 1-Acyl-sn-glycero-3-phosphoethanolamine (n-C14:1) + H+ + Tetradecenoate (n-C14:1)  (periplasm)
   Genes: WP_019677713.1

185. Lysophospholipase L1 (2-acylglycerophosphoethanolamine, n-C14:1) (periplasm)
   1-Acyl-sn-glycero-3-phosphoethanolamine (n-C14:1) + H2O → Sn-Glycero-3-phosphoethanolamine + H+ + Tetradecenoate (n-C14:1)  (periplasm)
   Genes: WP_019674611.1

186. Phospholipase A2 (phosphatidylethanolamine, n-C16:0) (periplasm)
   H2O + Phosphatidylethanolamine (dihexadecanoyl, n-C16:0) → 1-Acyl-sn-glycero-3-phosphoethanolamine (n-C16:0) + H+ + Hexadecanoate (n-C16:0)  (periplasm)
   Genes: WP_019677713.1

187. Lysophospholipase L1 (2-acylglycerophosphoethanolamine, n-C16:0) (periplasm)
   1-Acyl-sn-glycero-3-phosphoethanolamine (n-C16:0) + H2O → Sn-Glycero-3-phosphoethanolamine + H+ + Hexadecanoate (n-C16:0)  (periplasm)
   Genes: WP_019674611.1

188. Phospholipase A2 (phosphatidylethanolamine, n-C16:1) (periplasm)
   H2O + Phosphatidylethanolamine (dihexadec-9enoyl, n-C16:1) → 1-Acyl-sn-glycero-3-phosphoethanolamine (n-C16:1) + H+ + Hexadecenoate (n-C16:1)  (periplasm)
   Genes: WP_019677713.1

189. Lysophospholipase L1 (2-acylglycerophosphoethanolamine, n-C16:1) (periplasm)
   1-Acyl-sn-glycero-3-phosphoethanolamine (n-C16:1) + H2O → Sn-Glycero-3-phosphoethanolamine + H+ + Hexadecenoate (n-C16:1)  (periplasm)
   Genes: WP_019674611.1

190. Phospholipase A2 (phosphatidylethanolamine, n-C18:0) (periplasm)
   H2O + Phosphatidylethanolamine (dioctadecanoyl, n-C18:0) → 1-Acyl-sn-glycero-3-phosphoethanolamine (n-C18:0) + H+ + Octadecanoate (n-C18:0)  (periplasm)
   Genes: WP_019677713.1

191. Lysophospholipase L1 (2-acylglycerophosphoethanolamine, n-C18:0) (periplasm)
   1-Acyl-sn-glycero-3-phosphoethanolamine (n-C18:0) + H2O → Sn-Glycero-3-phosphoethanolamine + H+ + Octadecanoate (n-C18:0)  (periplasm)
   Genes: WP_019674611.1

192. Phospholipase A2 (phosphatidylethanolamine, n-C18:1) (periplasm)
   H2O + Phosphatidylethanolamine (dioctadec-11-enoyl, n-C18:1) → 1-Acyl-sn-glycero-3-phosphoethanolamine (n-C18:1) + H+ + Octadecenoate (n-C18:1)  (periplasm)
   Genes: WP_019677713.1

193. Lysophospholipase L1 (2-acylglycerophosphoethanolamine, n-C18:1) (periplasm)
   1-Acyl-sn-glycero-3-phosphoethanolamine (n-C18:1) + H2O → Sn-Glycero-3-phosphoethanolamine + H+ + Octadecenoate (n-C18:1)  (periplasm)
   Genes: WP_019674611.1

Subsystem: Glycerophospholipid metabolism